Protein ubiquitination in Monascus purpureus

Class: Protein modification. Proteins placed by automatic annotation (unreviewed entries).

Member: [phosphatase 2A protein]-leucine-carboxy methyltransferase (EC 2.1.1.233). Genes: MPDQ_000329 (A0A507QQ29)
  [phosphatase 2A protein]-C-terminal L-leucine + S-adenosyl-L-methionine = [phosphatase 2A protein]-C-terminal L-leucine methyl ester + S-adenosyl-L-homocysteine [RHEA:48544]
Other members. Genes: MPDQ_002597 (A0A507QKA6), MPDQ_002582 (A0A507QKC2), MPDQ_001897 (A0A507QLL0), MPDQ_002456 (A0A507QMD7), MPDQ_003179 (A0A507QNF1), MPDQ_002073 (A0A507QNV8), BRE1 (MPDQ_002620, A0A507QPB9), MPDQ_006330 (A0A507QUM6), UBA1 (MPDQ_007661, A0A507QVV5), MPDQ_006852 (A0A507QXN0), HRD1 (MPDQ_005449, A0A507QZW4), RBX1 (MPDQ_005080, A0A507R137), MPDQ_003066 (A0A507R1K8), RAD18 (MPDQ_007111, A0A507R2S6), MPDQ_000555 (A0A507R3H1)
